A KEGG organism pathway
Organism: Camelus dromedarius (Arabian camel) (Eukaryotes > Animals > Mammals > Artiodactyla)
Projected from a reference pathway through KEGG orthologs, so not all of it need apply to this organism.

## Reaction sequence 1
1. Propanoyl-CoA => (S)-Methylmalonyl-CoA. ATP + Propanoyl-CoA + HCO3- <=> ADP + Orthophosphate + (S)-Methylmalonyl-CoA (R01859, EC 6.4.1.3). Catalysed by propionyl-CoA carboxylase alpha subunit: PCCA (105094103); propionyl-CoA carboxylase beta subunit: PCCB (105085280).
2. (S)-Methylmalonyl-CoA => (R)-Methylmalonyl-CoA. (R)-Methylmalonyl-CoA <=> (S)-Methylmalonyl-CoA (R02765, EC 5.1.99.1). Catalysed by methylmalonyl-CoA/ethylmalonyl-CoA epimerase: MCEE (105093466).
3. (R)-Methylmalonyl-CoA <=> Succinyl-CoA (R00833, EC 5.4.99.2). Catalysed by methylmalonyl-CoA mutase: MMUT (105096579).

## Reaction sequence 2 (genes listed for only part of it)
1. D-Ribulose 1,5-bisphosphate => 2-Phosphoglycolate + 3-Phospho-D-glycerate. Reaction R03140. No gene is listed for this step.
2. 2-Phosphoglycolate => Glycolate. 2-Phosphoglycolate + H2O <=> Glycolate + Orthophosphate (R01334, EC 3.1.3.18). Catalysed by phosphoglycolate phosphatase: PGP (105099709).
3. Glycolate + Oxygen <=> Glyoxylate + Hydrogen peroxide (R00475, EC 1.1.3.15). Catalysed by (S)-2-hydroxy-acid oxidase: HAO2 (105089476), HAO1 (105101308).
4. Hydrogen peroxide => Oxygen. 2 Hydrogen peroxide <=> Oxygen + 2 H2O (R00009, EC 1.11.1.6). Catalysed by catalase: CAT (105106806).
5. From the product of step 3: Glyoxylate + L-Glutamate => 2-Oxoglutarate + Glycine. Glycine + 2-Oxoglutarate <=> Glyoxylate + L-Glutamate (R00372, EC 2.6.1.44). Catalysed by alanine-glyoxylate transaminase / (R)-3-amino-2-methylpropionate-pyruvate transaminase: AGXT2 (105087007); alanine-glyoxylate transaminase / serine-glyoxylate transaminase / serine-pyruvate transaminase: AGXT (105096182).
  Alternative to step 5: Glyoxylate => Glycine. L-Alanine + Glyoxylate <=> Pyruvate + Glycine (R00369, EC 2.6.1.44). Catalysed by alanine-glyoxylate transaminase / (R)-3-amino-2-methylpropionate-pyruvate transaminase: AGXT2; alanine-glyoxylate transaminase / serine-glyoxylate transaminase / serine-pyruvate transaminase: AGXT.
6. Glycine => L-Serine. 5,10-Methylenetetrahydrofolate + Glycine + H2O <=> Tetrahydrofolate + L-Serine (R00945, EC 2.1.2.1). Catalysed by glycine hydroxymethyltransferase: SHMT2 (105098309), SHMT1 (105100567).
7. L-Serine + Glyoxylate <=> Hydroxypyruvate + Glycine (R00588, EC 2.6.1.45). Catalysed by alanine-glyoxylate transaminase / serine-glyoxylate transaminase / serine-pyruvate transaminase: AGXT.
8. Hydroxypyruvate => D-Glycerate. D-Glycerate + NAD+ <=> Hydroxypyruvate + NADH + H+ (R01388, EC 1.1.1.81). Catalysed by glyoxylate/hydroxypyruvate reductase: GRHPR (105102265). Alternatively: D-Glycerate + NADP+ <=> Hydroxypyruvate + NADPH + H+ (R01392, EC 1.1.1.79, 1.1.1.81). Catalysed by glyoxylate/hydroxypyruvate reductase: GRHPR.
9. D-Glycerate => 3-Phospho-D-glycerate. Reaction R01514. No gene is listed for this step.
10. From the product of step 7: Glycine => Ammonia. Glycine + Tetrahydrofolate + NAD+ <=> 5,10-Methylenetetrahydrofolate + Ammonia + CO2 + NADH + H+ (R01221, EC 1.4.1.27). Catalysed by glycine cleavage system P protein (glycine dehydrogenase): GLDC (105105463); dihydrolipoyl dehydrogenase: DLD (105093042); glycine cleavage system T protein (aminomethyltransferase): AMT (105087705); glycine cleavage system H protein: GCSH (105089435), 105098417, 116150789, 116152133.

## Reaction sequence 3 (genes listed for only part of it)
1. Acetyl-CoA + Oxaloacetate <=> Citrate. Citrate + CoA <=> Acetyl-CoA + H2O + Oxaloacetate (R00351, EC 2.3.3.1). Catalysed by citrate synthase: CS (105086365).
2. Citrate <=> cis-Aconitate. Citrate <=> cis-Aconitate + H2O (R01325, EC 4.2.1.3). Catalysed by aconitate hydratase: ACO1 (105085561), ACO2 (105091900).
3. cis-Aconitate <=> Isocitrate. Isocitrate <=> cis-Aconitate + H2O (R01900, EC 4.2.1.3). Catalysed by aconitate hydratase: ACO1, ACO2.
4. Isocitrate => Glyoxylate. Reaction R00479. No gene is listed for this step.
5. Acetyl-CoA + Glyoxylate => (S)-Malate. Reaction R00472 or R00473 then R10612. No gene is listed for this step.
6. (S)-Malate <=> Oxaloacetate. (S)-Malate + NAD+ <=> Oxaloacetate + NADH + H+ (R00342, EC 1.1.1.37). Catalysed by malate dehydrogenase: MDH1 (105101816); malate dehydrogenase: MDH2 (105089651).

## Further reactions
  Acetyl-CoA => Acetoacetyl-CoA. 2 Acetyl-CoA <=> CoA + Acetoacetyl-CoA (R00238, EC 2.3.1.9). Catalysed by acetyl-CoA C-acetyltransferase: ACAT1 (105096605), ACAT2 (105101767).
  (2S)-Ethylmalonyl-CoA <=> (2R)-Ethylmalonyl-CoA (R09979, EC 5.1.99.1). Catalysed by methylmalonyl-CoA/ethylmalonyl-CoA epimerase: MCEE.
  Glycolate <=> Glyoxylate. Glycolate + NADP+ <=> Glyoxylate + NADPH + H+ (R00465, EC 1.1.1.79). Catalysed by glyoxylate/hydroxypyruvate reductase: GRHPR.
  L-Glutamate => L-Glutamine. ATP + L-Glutamate + Ammonia <=> ADP + Orthophosphate + L-Glutamine (R00253, EC 6.3.1.2). Catalysed by glutamine synthetase: GLUL (105096240).
  Hydroxypyruvate <=> 2-Hydroxy-3-oxopropanoate (R01394, EC 5.3.1.22). Catalysed by hydroxypyruvate isomerase: HYI (105090905).
  D-Glycerate => 2-Phospho-D-glycerate. D-Glycerate + ATP <=> 2-Phospho-D-glycerate + ADP (R08572, EC 2.7.1.165). Catalysed by glycerate 2-kinase: GLYCTK (105093442).
  Acetate => Acetyl-CoA. ATP + Acetate + CoA <=> AMP + Diphosphate + Acetyl-CoA (R00235, EC 6.2.1.1). Catalysed by acetyl-CoA synthetase: ACSS2 (105084954), ACSS1 (105099846).
  4-Hydroxy-2-oxoglutarate <=> Pyruvate + Glyoxylate (R00470, EC 4.1.3.16). Catalysed by 4-hydroxy-2-oxoglutarate aldolase: HOGA1 (105084288).
  N-Formylderivatives => Formate. L-Formylkynurenine + H2O <=> Formate + L-Kynurenine (R01959, EC 3.5.1.9). Catalysed by arylformamidase: AFMID (105092158).

This pathway is Glyoxylate and dicarboxylate metabolism - Camelus dromedarius (Arabian camel).
KEGG pathway cdk00630
Class: Metabolism > Carbohydrate metabolism

## Modules complete in this genome
  Propanoyl-CoA metabolism, propanoyl-CoA => succinyl-CoA (M00741)
  Glycine cleavage system (M00621)
